# Phytohormone action > signalling peptides > CRP (cysteine-rich-peptide) category > RALF/RALFL-peptide activity

Organism: Arabidopsis thaliana
Source: MapMan bin assignment (PLAZA 5.0)

Phytohormone action > signalling peptides > CRP (cysteine-rich-peptide) category > RALF/RALFL-peptide activity > RALF/RALFL-precursor polypeptide (35):
AT1G60913, AT2G32885, AT4G14020, RALF1, RALF23, RALFL10, RALFL11, RALFL12, RALFL13, RALFL14, RALFL15, RALFL16, RALFL18, RALFL19, RALFL2, RALFL20, RALFL21, RALFL22, RALFL24, RALFL25, RALFL26, RALFL28, RALFL29, RALFL3, RALFL30,
RALFL31, RALFL32, RALFL33, RALFL34, RALFL4, RALFL5, RALFL6, RALFL7, RALFL8, RALFL9

Phytohormone action > signalling peptides > CRP (cysteine-rich-peptide) category > RALF/RALFL-peptide activity > RALF-peptide receptor (CrRLK1L) (15):
ANX1, ANX2, AT2G21480, AT2G23200, AT2G39360, AT4G39110, AT5G24010, AT5G38990, AT5G39000, AT5G59700, AT5G61350, FER, HERK1, HERK2, THE1

Phytohormone action > signalling peptides > CRP (cysteine-rich-peptide) category > RALF/RALFL-peptide activity > receptor CrRLK1L chaperone (LLG) (4):
- LRE (lorelei)
- LLG1 (LORELEI-LIKE-GPI-ANCHORED PROTEIN 1)
- LLG2 (LORELEI-LIKE-GPI ANCHORED PROTEIN 2)
- LLG3 (LORELEI-LIKE-GPI ANCHORED PROTEIN 3)

Identifier: 11.10.2.4
Parent bin: Phytohormone action > signalling peptides > CRP (cysteine-rich-peptide) category
Child terms with annotated genes: Phytohormone action > signalling peptides > CRP (cysteine-rich-peptide) category > RALF/RALFL-peptide activity > RALF/RALFL-precursor polypeptide (35); Phytohormone action > signalling peptides > CRP (cysteine-rich-peptide) category > RALF/RALFL-peptide activity > RALF-peptide receptor (CrRLK1L) (15); Phytohormone action > signalling peptides > CRP (cysteine-rich-peptide) category > RALF/RALFL-peptide activity > receptor CrRLK1L chaperone (LLG) (4)
